# Novobiocin biosynthesis - Aeromonas simiae
KEGG pathway asim00401
Organism: Aeromonas simiae (Prokaryotes > Bacteria > other Gammaproteobacteria > Aeromonas)
Derived from the reference map by orthology, which does not show that the pathway is active here.
Class: Metabolism > Biosynthesis of other secondary metabolites

[Reactions]
L-Tyrosine <=> 3-(4-Hydroxyphenyl)pyruvate. L-Tyrosine + 2-Oxoglutarate <=> 3-(4-Hydroxyphenyl)pyruvate + L-Glutamate (R00734, EC 2.6.1.1, 2.6.1.57, 2.6.1.9). Catalysed by aspartate aminotransferase: FE240_06220; histidinol-phosphate aminotransferase: hisC (FE240_10500); aromatic-amino-acid transaminase: FE240_16210.
Prephenate => 3-(4-Hydroxyphenyl)pyruvate. Prephenate + NAD+ <=> 3-(4-Hydroxyphenyl)pyruvate + CO2 + NADH + H+ (R01728, EC 1.3.1.12). Catalysed by chorismate mutase / prephenate dehydrogenase: tyrA (FE240_05830).
